A KEGG organism pathway
Organism: Camelus ferus (Wild Bactrian camel) (Eukaryotes > Animals > Mammals > Artiodactyla)
The steps and any description are KEGG's general ones. This genome's genes are matched to them by orthology.

Reaction sequence 1
1. [Protein]-L-serine => (Xyl)1 (Ser)1. UDP-D-xylose + [Protein]-L-serine <=> UDP + G00154 (R05925, EC 2.4.2.26). Catalysed by protein xylosyltransferase: XYLT2 (102509305), XYLT1 (102515495).
2. (Xyl)1 (Ser)1 => (Gal)1 (Xyl)1 (Ser)1. UDP-D-galactose + G00154 <=> UDP + G00155 (R05926, EC 2.4.1.133). Catalysed by xylosylprotein 4-beta-galactosyltransferase: B4GALT7 (102509297).
3. (Gal)1 (Xyl)1 (Ser)1 => (Gal)2 (Xyl)1 (Ser)1. UDP-D-galactose + G00155 <=> UDP + G00156 (R05927, EC 2.4.1.134). Catalysed by galactosylxylosylprotein 3-beta-galactosyltransferase: B3GALT6 (102522264).
4. (Gal)2 (Xyl)1 (Ser)1 => (Gal)2 (GlcA)1 (Xyl)1 (Ser)1. UDP-D-glucuronate + G00156 <=> UDP + G00157 (R05928, EC 2.4.1.135). Catalysed by galactosylgalactosylxylosylprotein 3-beta-glucuronosyltransferase 3: B3GAT3 (102505525).

Reaction sequence 2
1. (Gal)2 (GlcA)1 (Xyl)1 (Ser)1 => (Gal)2 (GalNAc)1 (GlcA)1 (Xyl)1 (Ser)1. UDP-N-acetyl-D-galactosamine + G00157 <=> UDP + G00158 (R05929, EC 2.4.1.174). Catalysed by chondroitin sulfate N-acetylgalactosaminyltransferase 1/2: CSGALNACT1 (102513810), CSGALNACT2 (102514190).
2. (Gal)2 (GalNAc)1 (GlcA)1 (Xyl)1 (Ser)1 => (Gal)2 (GalNAc)1 (GlcA)2 (Xyl)1 (Ser)1. UDP-D-glucuronate + G00158 <=> UDP + G00159 (R05931, EC 2.4.1.226). Catalysed by chondroitin polymerizing factor: CHPF (102524541); chondroitin polymerizing factor 2: CHPF2 (102505571); chondroitin sulfate synthase: CHSY3 (102504589), CHSY1 (102523829).
3. (Gal)2 (GalNAc)1 (GlcA)2 (Xyl)1 (Ser)1 => (Gal)2 (GalNAc)2 (GlcA)2 (Xyl)1 (Ser)1. UDP-N-acetyl-D-galactosamine + G00159 <=> UDP + G00160 (R05932, EC 2.4.1.175). Catalysed by chondroitin polymerizing factor: CHPF; chondroitin sulfate synthase: CHSY3, CHSY1.

Further reactions
* Chondroitin <=> Dermatan (R04104, EC 5.1.3.19). Catalysed by chondroitin-glucuronate 5-epimerase: DSE (102505940), DSEL (102516585).

Other genes on the map
* CHST11 (106730843): carbohydrate sulfotransferase 11 isoform X1 [K01017; EC 2.8.2.5]
* CHST3 (102517861): carbohydrate sulfotransferase 3 [K01020; EC 2.8.2.17]
* UST (102515784): uronyl 2-sulfotransferase isoform X1 [K03193; EC 2.8.2.-]
* CHST12 (102505142): carbohydrate sulfotransferase 12 [K04742; EC 2.8.2.5]
* CHST7 (116661997): carbohydrate sulfotransferase 7 [K04743; EC 2.8.2.17]
* CHST13 (116657208): carbohydrate sulfotransferase 13 [K07779; EC 2.8.2.5]
* CHST14 (102522609): carbohydrate sulfotransferase 14 [K08105; EC 2.8.2.35]
* CHST15 (102518619): LOW QUALITY PROTEIN: carbohydrate sulfotransferase 15 [K08106; EC 2.8.2.33]

This pathway is Glycosaminoglycan biosynthesis - chondroitin sulfate / dermatan sulfate - Camelus ferus (Wild Bactrian camel).
KEGG pathway cfr00532
Class: Metabolism > Glycan biosynthesis and metabolism

Modules complete in this genome
* Glycosaminoglycan biosynthesis, linkage tetrasaccharide (M00057)
* Glycosaminoglycan biosynthesis, chondroitin sulfate backbone (M00058)
